Protoporphyrin-IX biosynthesis in Ramlibacter lithotrophicus

Class: Porphyrin-containing compound metabolism. Proteins placed by automatic annotation (unreviewed entries).

Sub-pathway: 5-aminolevulinate from L-glutamyl-tRNA(Glu)
Step 1 of 2: glutamyl-tRNA reductase (EC 1.2.1.70). Genes: hemA (RAMLITH_24285, A0A7X6I935)
  (S)-4-amino-5-oxopentanoate + tRNA(Glu) + NADP(+) = L-glutamyl-tRNA(Glu) + NADPH + H(+) [RHEA:12344]
Step 2 of 2: glutamate-1-semialdehyde 2,1-aminomutase (EC 5.4.3.8). Genes: hemL (RAMLITH_17975, A0A7X6DIL5)
  (S)-4-amino-5-oxopentanoate = 5-aminolevulinate [RHEA:14265]

Sub-pathway: coproporphyrinogen-III from 5-aminolevulinate
Step 1 of 4: porphobilinogen synthase (EC 4.2.1.24). Genes: hemB (RAMLITH_22105, A0A7X6DJV3)
  2 5-aminolevulinate = porphobilinogen + 2 H2O + H(+) [RHEA:24064]
Step 2 of 4: hydroxymethylbilane synthase (EC 2.5.1.61). Genes: hemC (RAMLITH_24365, A0A7X6I932)
  4 porphobilinogen + H2O = hydroxymethylbilane + 4 NH4(+) [RHEA:13185]
Step 3 of 4: uroporphyrinogen-III synthase (EC 4.2.1.75). Genes: RAMLITH_24370 (A0A7X6I8T9)
  hydroxymethylbilane = uroporphyrinogen III + H2O [RHEA:18965]
Step 4 of 4: uroporphyrinogen decarboxylase (EC 4.1.1.37). Genes: hemE (RAMLITH_20415, A0A7X6I8E0)
  uroporphyrinogen III + 4 H(+) = coproporphyrinogen III + 4 CO2 [RHEA:19865]

Sub-pathway: protoporphyrinogen-IX from coproporphyrinogen-III (AdoMet route)
Step 1 of 1: coproporphyrinogen dehydrogenase (EC 1.3.98.3). Genes: hemN (RAMLITH_07605, A0A7X6DEH6)
  coproporphyrinogen III + 2 S-adenosyl-L-methionine = protoporphyrinogen IX + 2 5'-deoxyadenosine + 2 L-methionine + 2 CO2 [RHEA:15425]

Sub-pathway: protoporphyrinogen-IX from coproporphyrinogen-III (O2 route)
Step 1 of 1: coproporphyrinogen oxidase (EC 1.3.3.3). Genes: hemF (RAMLITH_02440, A0A7X6DCT8)
  coproporphyrinogen III + O2 + 2 H(+) = protoporphyrinogen IX + 2 CO2 + 2 H2O [RHEA:18257]

Sub-pathway: protoporphyrin-IX from protoporphyrinogen-IX
Step 1 of 1: protoporphyrinogen IX dehydrogenase (quinone) (EC 1.3.5.3). Genes: hemG (RAMLITH_09655, A0A7X6I6C0)
  protoporphyrinogen IX + 3 a ubiquinone = protoporphyrin IX + 3 a ubiquinol [RHEA:63936]
  protoporphyrinogen IX + 3 a menaquinone = protoporphyrin IX + 3 a menaquinol [RHEA:27409]
  protoporphyrinogen IX + 3 a quinone = protoporphyrin IX + 3 a quinol [RHEA:65032]
